Clusters of the STRING functional association network
Organism: Rhodotorula graminis WP1
Each line gives the genes, then the name.

RHOBADRAFT_55112, RHOBADRAFT_47142, MED6, RHOBADRAFT_54482, RHOBADRAFT_45944, RHOBADRAFT_56580, RHOBADRAFT_55046, RHOBADRAFT_55061, RHOBADRAFT_54735, RHOBADRAFT_55706, RHOBADRAFT_38595, RHOBADRAFT_45638, RHOBADRAFT_55735, RHOBADRAFT_38624, RHOBADRAFT_54483, RHOBADRAFT_55536, RHOBADRAFT_45807, RHOBADRAFT_55072, RHOBADRAFT_38091, RHOBADRAFT_331, RHOBADRAFT_55019, MED4, RHOBADRAFT_44718, RHOBADRAFT_15858, RHOBADRAFT_15945, RHOBADRAFT_54286, RHOBADRAFT_54351, RHOBADRAFT_36592, RHOBADRAFT_15431, RHOBADRAFT_27389, RHOBADRAFT_53464, RHOBADRAFT_48303, RHOBADRAFT_66460, RHOBADRAFT_66461, RHOBADRAFT_52967, RHOBADRAFT_25506, MED17, RHOBADRAFT_51847, RHOBADRAFT_51881, RHOBADRAFT_52053, RHOBADRAFT_52052, RHOBADRAFT_52170, MED10, RHOBADRAFT_12067, RHOBADRAFT_51168, RHOBADRAFT_51474, RHOBADRAFT_33835, RHOBADRAFT_50944, RHOBADRAFT_50969, RHOBADRAFT_40491 -> Mixed, incl. Mediator complex, and Cytochrome P450 - arranged by substrate type
RHOBADRAFT_66766, RHOBADRAFT_55523, RHOBADRAFT_53823, RHOBADRAFT_42574, RHOBADRAFT_31666, RHOBADRAFT_50588 -> Mixed, incl. Fork head domain, and Protein-arginine omega-N asymmetric methyltransferase activity
RHOBADRAFT_47142, MED6, RHOBADRAFT_45944, RHOBADRAFT_56580, RHOBADRAFT_55046, RHOBADRAFT_55061, RHOBADRAFT_54735, RHOBADRAFT_38595, RHOBADRAFT_45638, RHOBADRAFT_55735, RHOBADRAFT_38624, RHOBADRAFT_55536, RHOBADRAFT_45807, RHOBADRAFT_38091, RHOBADRAFT_331, RHOBADRAFT_55019, MED4, RHOBADRAFT_44718, RHOBADRAFT_15858, RHOBADRAFT_15945, RHOBADRAFT_54286, RHOBADRAFT_54351, RHOBADRAFT_36592, RHOBADRAFT_15431, RHOBADRAFT_27389, RHOBADRAFT_53464, RHOBADRAFT_48303, RHOBADRAFT_66461, RHOBADRAFT_52967, MED17, RHOBADRAFT_51847, RHOBADRAFT_51881, RHOBADRAFT_52053, RHOBADRAFT_52052, RHOBADRAFT_52170, MED10, RHOBADRAFT_12067, RHOBADRAFT_51168, RHOBADRAFT_51474, RHOBADRAFT_33835, RHOBADRAFT_50944, RHOBADRAFT_50969, RHOBADRAFT_40491 -> Mixed, incl. Mediator complex, and AMP-binding enzyme
RHOBADRAFT_47142, MED6, RHOBADRAFT_55046, RHOBADRAFT_54735, RHOBADRAFT_45638, RHOBADRAFT_55735, RHOBADRAFT_38624, RHOBADRAFT_45807, RHOBADRAFT_38091, RHOBADRAFT_331, RHOBADRAFT_55019, MED4, RHOBADRAFT_15858, RHOBADRAFT_15945, RHOBADRAFT_54286, RHOBADRAFT_36592, RHOBADRAFT_15431, RHOBADRAFT_27389, RHOBADRAFT_53464, RHOBADRAFT_48303, RHOBADRAFT_66461, RHOBADRAFT_52967, MED17, RHOBADRAFT_51847, RHOBADRAFT_51881, RHOBADRAFT_52052, RHOBADRAFT_52170, MED10, RHOBADRAFT_12067, RHOBADRAFT_51168, RHOBADRAFT_51474, RHOBADRAFT_33835, RHOBADRAFT_50969, RHOBADRAFT_40491 -> Mixed, incl. Mediator complex, and AMP-binding enzyme C-terminal domain
RHOBADRAFT_47142, MED6, RHOBADRAFT_54735, RHOBADRAFT_45638, RHOBADRAFT_55735, RHOBADRAFT_45807, RHOBADRAFT_38091, RHOBADRAFT_331, RHOBADRAFT_55019, MED4, RHOBADRAFT_15945, RHOBADRAFT_54286, RHOBADRAFT_15431, RHOBADRAFT_27389, RHOBADRAFT_53464, RHOBADRAFT_48303, RHOBADRAFT_52967, MED17, RHOBADRAFT_51847, RHOBADRAFT_51881, RHOBADRAFT_52052, RHOBADRAFT_52170, MED10, RHOBADRAFT_12067, RHOBADRAFT_51168, RHOBADRAFT_33835, RHOBADRAFT_50969, RHOBADRAFT_40491 -> Mediator complex, and AMP-binding enzyme C-terminal domain
MED6, RHOBADRAFT_54735, RHOBADRAFT_55735, RHOBADRAFT_45807, RHOBADRAFT_331, RHOBADRAFT_55019, MED4, RHOBADRAFT_15945, RHOBADRAFT_54286, RHOBADRAFT_15431, RHOBADRAFT_27389, RHOBADRAFT_53464, RHOBADRAFT_48303, MED17, RHOBADRAFT_51881, RHOBADRAFT_52052, RHOBADRAFT_52170, MED10, RHOBADRAFT_12067, RHOBADRAFT_51168, RHOBADRAFT_33835, RHOBADRAFT_50969, RHOBADRAFT_40491 -> Mediator complex, and AMP-binding enzyme C-terminal domain
MED6, RHOBADRAFT_45807, RHOBADRAFT_331, RHOBADRAFT_55019, MED4, RHOBADRAFT_15945, RHOBADRAFT_54286, RHOBADRAFT_15431, RHOBADRAFT_27389, MED17, RHOBADRAFT_51881, RHOBADRAFT_52170, MED10, RHOBADRAFT_12067, RHOBADRAFT_51168, RHOBADRAFT_33835, RHOBADRAFT_50969, RHOBADRAFT_40491 -> Mediator complex, and CocE/Serine esterase
MED6, RHOBADRAFT_45807, RHOBADRAFT_331, RHOBADRAFT_55019, MED4, RHOBADRAFT_15945, RHOBADRAFT_54286, MED17, RHOBADRAFT_52170, MED10, RHOBADRAFT_12067, RHOBADRAFT_51168, RHOBADRAFT_33835 -> Mediator complex
MED6, RHOBADRAFT_331, RHOBADRAFT_54286, MED17, RHOBADRAFT_52170, MED10, RHOBADRAFT_33835 -> Activator
RHOBADRAFT_45944, RHOBADRAFT_56580, RHOBADRAFT_38595, RHOBADRAFT_55536, RHOBADRAFT_44718, RHOBADRAFT_52053, RHOBADRAFT_50944 -> Mixed, incl. Polyketide synthase, phosphopantetheine-binding domain, and AMP-binding enzyme C-terminal domain
RHOBADRAFT_47266, RHOBADRAFT_53911, RHOBADRAFT_54352, RHOBADRAFT_51249, RHOBADRAFT_51433 -> Mixed, incl. DNA dealkylation, and Regulation of pericentric heterochromatin assembly
RHOBADRAFT_44552, RHOBADRAFT_44463, RHOBADRAFT_53601, RHOBADRAFT_52937, RHOBADRAFT_44353, RHOBADRAFT_35025, RHOBADRAFT_49357, RHOBADRAFT_50699, RHOBADRAFT_10903, RHOBADRAFT_51003 -> Nuclear Receptor transcription pathway, and CDR ABC transporter
RHOBADRAFT_44552, RHOBADRAFT_52937, RHOBADRAFT_35025, RHOBADRAFT_49357, RHOBADRAFT_10903 -> Nuclear Receptor transcription pathway, and Catabolite repression
RHOBADRAFT_39688, RHOBADRAFT_17483, RHOBADRAFT_45016, RHOBADRAFT_52859, RHOBADRAFT_3134 -> 7-methylguanosine mRNA capping, and Las1 complex
RHOBADRAFT_50391, RHOBADRAFT_56249, RHOBADRAFT_38935, RHOBADRAFT_16397, RHOBADRAFT_37783, RHOBADRAFT_40375, RHOBADRAFT_46926, RHOBADRAFT_46418, RHOBADRAFT_56343, RHOBADRAFT_55158, RHOBADRAFT_55167, RHOBADRAFT_54632, RHOBADRAFT_46153, RHOBADRAFT_65810, RHOBADRAFT_55816, RHOBADRAFT_16174, RHOBADRAFT_54075, RHOBADRAFT_37144, RHOBADRAFT_48606, RHOBADRAFT_44693, RHOBADRAFT_16107, RHOBADRAFT_31922, RHOBADRAFT_44881, RHOBADRAFT_31948, RHOBADRAFT_54288, RHOBADRAFT_15188, RHOBADRAFT_53876, RHOBADRAFT_53975, AIM41, RHOBADRAFT_44554, RHOBADRAFT_36114, RHOBADRAFT_53427, RHOBADRAFT_66420, RHOBADRAFT_52698, RHOBADRAFT_54329, RHOBADRAFT_31564, RHOBADRAFT_43568, RHOBADRAFT_42553, RHOBADRAFT_42662, RHOBADRAFT_52635, RHOBADRAFT_52590, RHOBADRAFT_12842, RHOBADRAFT_48147, RHOBADRAFT_51213, RHOBADRAFT_64515, RHOBADRAFT_52317, RHOBADRAFT_42832, RHOBADRAFT_51652, RHOBADRAFT_11269, RHOBADRAFT_47826, RHOBADRAFT_51660, RHOBADRAFT_10877, RHOBADRAFT_64416, RHOBADRAFT_50795, RHOBADRAFT_51027, RHOBADRAFT_51444, RHOBADRAFT_5493 -> Steroid biosynthetic process, and Isoprenoid biosynthetic process
RHOBADRAFT_50391, RHOBADRAFT_56249, RHOBADRAFT_38935, RHOBADRAFT_16397, RHOBADRAFT_37783, RHOBADRAFT_40375, RHOBADRAFT_46926, RHOBADRAFT_46418, RHOBADRAFT_56343, RHOBADRAFT_55158, RHOBADRAFT_55167, RHOBADRAFT_54632, RHOBADRAFT_46153, RHOBADRAFT_65810, RHOBADRAFT_55816, RHOBADRAFT_16174, RHOBADRAFT_54075, RHOBADRAFT_37144, RHOBADRAFT_48606, RHOBADRAFT_16107, RHOBADRAFT_31922, RHOBADRAFT_44881, RHOBADRAFT_31948, RHOBADRAFT_53876, RHOBADRAFT_53975, AIM41, RHOBADRAFT_36114, RHOBADRAFT_66420, RHOBADRAFT_52698, RHOBADRAFT_54329, RHOBADRAFT_31564, RHOBADRAFT_43568, RHOBADRAFT_42553, RHOBADRAFT_42662, RHOBADRAFT_52635, RHOBADRAFT_52590, RHOBADRAFT_48147, RHOBADRAFT_64515, RHOBADRAFT_52317, RHOBADRAFT_42832, RHOBADRAFT_51652, RHOBADRAFT_11269, RHOBADRAFT_47826, RHOBADRAFT_51660, RHOBADRAFT_10877, RHOBADRAFT_64416, RHOBADRAFT_50795, RHOBADRAFT_51027, RHOBADRAFT_51444, RHOBADRAFT_5493 -> Steroid biosynthetic process, and Isoprenoid biosynthetic process
RHOBADRAFT_50391, RHOBADRAFT_56249, RHOBADRAFT_38935, RHOBADRAFT_16397, RHOBADRAFT_40375, RHOBADRAFT_46926, RHOBADRAFT_46418, RHOBADRAFT_55158, RHOBADRAFT_55167, RHOBADRAFT_46153, RHOBADRAFT_65810, RHOBADRAFT_55816, RHOBADRAFT_16174, RHOBADRAFT_37144, RHOBADRAFT_31922, RHOBADRAFT_31948, RHOBADRAFT_53876, RHOBADRAFT_53975, AIM41, RHOBADRAFT_36114, RHOBADRAFT_66420, RHOBADRAFT_54329, RHOBADRAFT_31564, RHOBADRAFT_43568, RHOBADRAFT_42553, RHOBADRAFT_52635, RHOBADRAFT_48147, RHOBADRAFT_64515, RHOBADRAFT_52317, RHOBADRAFT_42832, RHOBADRAFT_51652, RHOBADRAFT_47826, RHOBADRAFT_51660, RHOBADRAFT_64416, RHOBADRAFT_50795, RHOBADRAFT_51027, RHOBADRAFT_51444, RHOBADRAFT_5493 -> Steroid biosynthetic process, and Methyltransferase domain
RHOBADRAFT_50391, RHOBADRAFT_56249, RHOBADRAFT_38935, RHOBADRAFT_16397, RHOBADRAFT_40375, RHOBADRAFT_46418, RHOBADRAFT_55158, RHOBADRAFT_55167, RHOBADRAFT_46153, RHOBADRAFT_65810, RHOBADRAFT_55816, RHOBADRAFT_16174, RHOBADRAFT_37144, RHOBADRAFT_31922, RHOBADRAFT_31948, RHOBADRAFT_53876, RHOBADRAFT_53975, AIM41, RHOBADRAFT_36114, RHOBADRAFT_66420, RHOBADRAFT_54329, RHOBADRAFT_31564, RHOBADRAFT_43568, RHOBADRAFT_52635, RHOBADRAFT_48147, RHOBADRAFT_64515, RHOBADRAFT_52317, RHOBADRAFT_51652, RHOBADRAFT_51660, RHOBADRAFT_64416, RHOBADRAFT_50795, RHOBADRAFT_51444, RHOBADRAFT_5493 -> Steroid biosynthetic process, and Chloramphenicol acetyltransferase-like domain superfamily
RHOBADRAFT_50391, RHOBADRAFT_38935, RHOBADRAFT_16397, RHOBADRAFT_40375, RHOBADRAFT_46418, RHOBADRAFT_55158, RHOBADRAFT_55167, RHOBADRAFT_46153, RHOBADRAFT_65810, RHOBADRAFT_55816, RHOBADRAFT_16174, RHOBADRAFT_37144, RHOBADRAFT_31922, RHOBADRAFT_31948, RHOBADRAFT_53975, RHOBADRAFT_36114, RHOBADRAFT_66420, RHOBADRAFT_54329, RHOBADRAFT_31564, RHOBADRAFT_52635, RHOBADRAFT_48147, RHOBADRAFT_64515, RHOBADRAFT_52317, RHOBADRAFT_64416, RHOBADRAFT_50795, RHOBADRAFT_51444, RHOBADRAFT_5493 -> Steroid biosynthetic process
RHOBADRAFT_16397, RHOBADRAFT_40375, RHOBADRAFT_46418, RHOBADRAFT_55158, RHOBADRAFT_65810, RHOBADRAFT_55816, RHOBADRAFT_16174, RHOBADRAFT_37144, RHOBADRAFT_31922, RHOBADRAFT_31948, RHOBADRAFT_36114, RHOBADRAFT_66420, RHOBADRAFT_54329, RHOBADRAFT_31564, RHOBADRAFT_52635, RHOBADRAFT_48147, RHOBADRAFT_64515, RHOBADRAFT_52317, RHOBADRAFT_64416, RHOBADRAFT_51444, RHOBADRAFT_5493 -> Steroid biosynthetic process
RHOBADRAFT_40375, RHOBADRAFT_46418, RHOBADRAFT_55158, RHOBADRAFT_16174, RHOBADRAFT_37144, RHOBADRAFT_31922, RHOBADRAFT_31948, RHOBADRAFT_36114, RHOBADRAFT_66420, RHOBADRAFT_54329, RHOBADRAFT_31564, RHOBADRAFT_48147, RHOBADRAFT_64515, RHOBADRAFT_64416, RHOBADRAFT_5493 -> Ergosterol biosynthetic process
RHOBADRAFT_16174, RHOBADRAFT_37144, RHOBADRAFT_31922, RHOBADRAFT_31948, RHOBADRAFT_66420, RHOBADRAFT_54329, RHOBADRAFT_31564, RHOBADRAFT_64515, RHOBADRAFT_64416, RHOBADRAFT_5493 -> Ergosterol biosynthetic process
RHOBADRAFT_16174, RHOBADRAFT_31922, RHOBADRAFT_66420, RHOBADRAFT_31564, RHOBADRAFT_64515 -> Ergosterol biosynthetic process
RHOBADRAFT_37144, RHOBADRAFT_31948, RHOBADRAFT_54329, RHOBADRAFT_64416, RHOBADRAFT_5493 -> Cholesterol biosynthesis
RHOBADRAFT_37783, RHOBADRAFT_56343, RHOBADRAFT_54632, RHOBADRAFT_44881, RHOBADRAFT_52698, RHOBADRAFT_52590, RHOBADRAFT_11269, RHOBADRAFT_10877 -> Isoprenoid biosynthetic process
RHOBADRAFT_55766, RHOBADRAFT_54669, RHOBADRAFT_56101, RHOBADRAFT_45842, RHOBADRAFT_44620, RHOBADRAFT_54164, RHOBADRAFT_54216, RHOBADRAFT_53767, RHOBADRAFT_53914, RHOBADRAFT_53310, RHOBADRAFT_54191, RHOBADRAFT_49602, RHOBADRAFT_52904, RHOBADRAFT_52344, RHOBADRAFT_42998, RHOBADRAFT_52502, RHOBADRAFT_52633, RHOBADRAFT_51807, RHOBADRAFT_51918, RHOBADRAFT_34474, RHOBADRAFT_52750, RHOBADRAFT_51831, RHOBADRAFT_51412, RHOBADRAFT_51375, RHOBADRAFT_10471, RHOBADRAFT_50623, RHOBADRAFT_40662, RHOBADRAFT_40780, RHOBADRAFT_50790, RHOBADRAFT_41217, RHOBADRAFT_50565 -> Mixed, incl. Histone deacetylation, and Histone deacetylase family
RHOBADRAFT_44693, RHOBADRAFT_54288, RHOBADRAFT_15188, RHOBADRAFT_44554, RHOBADRAFT_51213 -> Methyltransferase type 11, and Inositol phosphoceramide synthase complex
RHOBADRAFT_30636, RHOBADRAFT_46297, RHOBADRAFT_55608, RHOBADRAFT_55573, RHOBADRAFT_56435, RHOBADRAFT_46072, RHOBADRAFT_38712, RHOBADRAFT_55209, RHOBADRAFT_54943, RHOBADRAFT_1111, RHOBADRAFT_65407, RHOBADRAFT_54845, RHOBADRAFT_56446, RHOBADRAFT_55528, RHOBADRAFT_46252, RHOBADRAFT_29266, RHOBADRAFT_54003, RHOBADRAFT_66558, RHOBADRAFT_54140, RHOBADRAFT_53606, RHOBADRAFT_45018, RHOBADRAFT_65291, RHOBADRAFT_53893, RHOBADRAFT_14984, RHOBADRAFT_53153, RHOBADRAFT_64795, RHOBADRAFT_52704, RHOBADRAFT_14144, RHOBADRAFT_53023, RHOBADRAFT_43325, RHOBADRAFT_43369, RHOBADRAFT_53867, RHOBADRAFT_42502, RHOBADRAFT_42518, RHOBADRAFT_52509, RHOBADRAFT_42705, RHOBADRAFT_43851, RHOBADRAFT_64789, RHOBADRAFT_43010, RHOBADRAFT_49363, RHOBADRAFT_49404, RHOBADRAFT_10194, RHOBADRAFT_41378, RHOBADRAFT_51449, RHOBADRAFT_52565, RHOBADRAFT_33058, RHOBADRAFT_40831, RHOBADRAFT_66141, RHOBADRAFT_50767, RHOBADRAFT_50900, RHOBADRAFT_50908, RHOBADRAFT_50943 -> Mostly uncharacterized, incl. Nucleolar ribonuclease P complex, and Galactose oxidase, central domain superfamily
RHOBADRAFT_30636, RHOBADRAFT_46297, RHOBADRAFT_55608, RHOBADRAFT_55573, RHOBADRAFT_56435, RHOBADRAFT_46072, RHOBADRAFT_38712, RHOBADRAFT_55209, RHOBADRAFT_54943, RHOBADRAFT_54845, RHOBADRAFT_56446, RHOBADRAFT_55528, RHOBADRAFT_46252, RHOBADRAFT_29266, RHOBADRAFT_54003, RHOBADRAFT_66558, RHOBADRAFT_54140, RHOBADRAFT_45018, RHOBADRAFT_53893, RHOBADRAFT_53153, RHOBADRAFT_64795, RHOBADRAFT_52704, RHOBADRAFT_14144, RHOBADRAFT_53023, RHOBADRAFT_43325, RHOBADRAFT_53867, RHOBADRAFT_42502, RHOBADRAFT_42518, RHOBADRAFT_52509, RHOBADRAFT_42705, RHOBADRAFT_43851, RHOBADRAFT_49363, RHOBADRAFT_49404, RHOBADRAFT_10194, RHOBADRAFT_51449, RHOBADRAFT_40831, RHOBADRAFT_66141, RHOBADRAFT_50767, RHOBADRAFT_50900, RHOBADRAFT_50908, RHOBADRAFT_50943 -> Mixed, incl. Nucleolar ribonuclease P complex, and Galactose oxidase, central domain superfamily
RHOBADRAFT_30636, RHOBADRAFT_46297, RHOBADRAFT_55608, RHOBADRAFT_55573, RHOBADRAFT_56435, RHOBADRAFT_38712, RHOBADRAFT_55209, RHOBADRAFT_56446, RHOBADRAFT_55528, RHOBADRAFT_46252, RHOBADRAFT_29266, RHOBADRAFT_54003, RHOBADRAFT_66558, RHOBADRAFT_54140, RHOBADRAFT_45018, RHOBADRAFT_53893, RHOBADRAFT_53153, RHOBADRAFT_64795, RHOBADRAFT_52704, RHOBADRAFT_14144, RHOBADRAFT_53023, RHOBADRAFT_43325, RHOBADRAFT_53867, RHOBADRAFT_42502, RHOBADRAFT_52509, RHOBADRAFT_42705, RHOBADRAFT_43851, RHOBADRAFT_49404, RHOBADRAFT_10194, RHOBADRAFT_40831, RHOBADRAFT_66141, RHOBADRAFT_50767, RHOBADRAFT_50900, RHOBADRAFT_50943 -> Mixed, incl. Nucleolar ribonuclease P complex, and Galactose oxidase, central domain superfamily
RHOBADRAFT_30636, RHOBADRAFT_55573, RHOBADRAFT_56435, RHOBADRAFT_55209, RHOBADRAFT_54003, RHOBADRAFT_66558, RHOBADRAFT_45018, RHOBADRAFT_53893, RHOBADRAFT_53153, RHOBADRAFT_64795, RHOBADRAFT_52704, RHOBADRAFT_14144, RHOBADRAFT_53023, RHOBADRAFT_43325, RHOBADRAFT_53867, RHOBADRAFT_52509, RHOBADRAFT_43851, RHOBADRAFT_49404, RHOBADRAFT_10194, RHOBADRAFT_50943 -> Mixed, incl. Fanconi Anemia Pathway, and Translesion synthesis by POLI
RHOBADRAFT_55766, RHOBADRAFT_54669, RHOBADRAFT_56101, RHOBADRAFT_45842, RHOBADRAFT_44620, RHOBADRAFT_54216, RHOBADRAFT_53767, RHOBADRAFT_53914, RHOBADRAFT_53310, RHOBADRAFT_54191, RHOBADRAFT_49602, RHOBADRAFT_52904, RHOBADRAFT_52344, RHOBADRAFT_42998, RHOBADRAFT_52502, RHOBADRAFT_52633, RHOBADRAFT_51807, RHOBADRAFT_51918, RHOBADRAFT_34474, RHOBADRAFT_52750, RHOBADRAFT_51831, RHOBADRAFT_51412, RHOBADRAFT_51375, RHOBADRAFT_10471, RHOBADRAFT_40780 -> Mixed, incl. Histone deacetylation, and Histone deacetylase family
RHOBADRAFT_30636, RHOBADRAFT_55573, RHOBADRAFT_56435, RHOBADRAFT_54003, RHOBADRAFT_45018, RHOBADRAFT_53893, RHOBADRAFT_14144, RHOBADRAFT_43325, RHOBADRAFT_43851, RHOBADRAFT_10194, RHOBADRAFT_50943 -> Mixed, incl. Kinetochore assembly, and Translesion synthesis by POLI
RHOBADRAFT_45018, RHOBADRAFT_53893, RHOBADRAFT_14144, RHOBADRAFT_43325, RHOBADRAFT_50943 -> Kinetochore assembly, and dUTP catabolic process
RHOBADRAFT_55766, RHOBADRAFT_56101, RHOBADRAFT_45842, RHOBADRAFT_53310, RHOBADRAFT_54191, RHOBADRAFT_49602, RHOBADRAFT_52904, RHOBADRAFT_52344, RHOBADRAFT_52502, RHOBADRAFT_52633, RHOBADRAFT_51807, RHOBADRAFT_34474, RHOBADRAFT_52750, RHOBADRAFT_51412, RHOBADRAFT_10471, RHOBADRAFT_40780 -> Histone deacetylation, and Set3 complex
RHOBADRAFT_53153, RHOBADRAFT_64795, RHOBADRAFT_52704, RHOBADRAFT_53867, RHOBADRAFT_52509 -> EME1/EME2, C-terminal domain, and Nuclear transport factor 2
RHOBADRAFT_56101, RHOBADRAFT_45842, RHOBADRAFT_54191, RHOBADRAFT_49602, RHOBADRAFT_51807, RHOBADRAFT_52750, RHOBADRAFT_10471 -> Mixed, incl. Histone deacetylase, and Thioredoxin-like fold
RHOBADRAFT_46297, RHOBADRAFT_55608, RHOBADRAFT_38712, RHOBADRAFT_56446, RHOBADRAFT_29266, RHOBADRAFT_54140, RHOBADRAFT_42705, RHOBADRAFT_40831, RHOBADRAFT_50767, RHOBADRAFT_50900 -> Nucleolar ribonuclease P complex, and Galactose oxidase, central domain superfamily
RHOBADRAFT_46297, RHOBADRAFT_55608, RHOBADRAFT_56446, RHOBADRAFT_29266, RHOBADRAFT_54140 -> Nucleolar ribonuclease P complex
RHOBADRAFT_1111, RHOBADRAFT_65407, RHOBADRAFT_53606, RHOBADRAFT_65291, RHOBADRAFT_14984, RHOBADRAFT_43369, RHOBADRAFT_64789, RHOBADRAFT_43010, RHOBADRAFT_41378, RHOBADRAFT_52565, RHOBADRAFT_33058 -> Mostly uncharacterized, incl. Proteolipid membrane potential modulator, and Alpha-oxidation of phytanate
